Organism: Cardamine hirsuta
Source: MapMan bin assignment (PLAZA 5.0)

Genes assigned to this bin (1):
- CARHR167630

MapMan bin: RNA processing > organelle machinery > RNA modification > C-to-U RNA editing > PPR-type RNA editing factor activities > RNA editing factor (OTP84)
Identifier: 16.11.3.3.4.49
Parent bin: RNA processing > organelle machinery > RNA modification > C-to-U RNA editing > PPR-type RNA editing factor activities
